Organism: Candidatus Moduliflexus flocculans. Proteins placed by automatic annotation (unreviewed entries).

Member: anhydro-N-acetylmuramic acid kinase (EC 2.7.1.170). Genes: anmK (U14_04725, A0A0S6W4V6)
  1,6-anhydro-N-acetyl-beta-muramate + ATP + H2O = N-acetyl-D-muramate 6-phosphate + ADP + H(+) [RHEA:24952]

Pathway: 1,6-anhydro-N-acetylmuramate degradation (amino-sugar metabolism) in Candidatus Moduliflexus flocculans.
